Pathway: Fluorobenzoate degradation - Methylacidiphilum kamchatkense
KEGG pathway mkc00364
Organism: Methylacidiphilum kamchatkense (Prokaryotes > Bacteria > Verrucomicrobiota > Methylacidiphilum)
Genes are placed on KEGG's reference pathway by orthology. The organism may not use every step.
Class: Metabolism > Xenobiotics biodegradation and metabolism

[Reactions]
* 5-Fluoromuconolactone => 2-Maleylacetate. 5-Fluoromuconolactone + H2O <=> 2-Maleylacetate + Hydrofluoric acid (R08120, EC 3.1.1.45). Catalysed by carboxymethylenebutenolidase: kam1_558.
* 4-Fluoromuconolactone => 2-Maleylacetate. 4-Fluoromuconolactone + H2O <=> 2-Maleylacetate + Hydrofluoric acid (R08121, EC 3.1.1.45). Catalysed by carboxymethylenebutenolidase: kam1_558.

[Compounds on the reference map, across all species]
Catechol; 2-Maleylacetate; 2-Chlorobenzoate; 2-Fluorobenzoate; 3-Fluorobenzoate; 4-Chlorobenzoate; 4-Fluorobenzoate; 4-Fluorobenzoyl-CoA; 4-Hydroxybenzoyl-CoA; 3,5-Dibromo-4-hydroxybenzoate; Bromoxynil; 4-Chlorobenzoyl-CoA; 2,4-Dichlorobenzoate; 2,4-Dichlorobenzoyl-CoA; Fluorobenzene; 3,5-Dibromo-4-hydroxybenzamide; 2,6-Dibromophenol; 2,6-Dibromohydroquinone; 2-Bromomaleylacetate; 3-Fluorocatechol; 4-Fluorocatechol; 3-Fluoro-cis,cis-muconate; 2-Fluoro-cis,cis-muconate; 4-Fluoromuconolactone; 5-Fluoromuconolactone; 3-Fluorocyclohexadiene-cis,cis-1,2-diol-1-carboxylate; 5-Fluorocyclohexadiene-cis,cis-1,2-diol-1-carboxylate; 4-Fluorocyclohexadiene-cis,cis-1,2-diol-1-carboxylate; 6-Fluorocyclohexadiene-cis,cis-1,2-diol-1-carboxylate; 2-Fluorocyclohexadiene-cis,cis-1,2-diol-1-carboxylate; 4-Fluorocyclohexadiene-cis,cis-1,2-diol; 1-Fluorocyclohexadiene-cis,cis-1,2-diol
